A KEGG organism pathway
Organism: Citrobacter werkmanii (Prokaryotes > Bacteria > Enterobacteria > Citrobacter)
Derived from the reference map by orthology, which does not show that the pathway is active here.

## Reaction sequence 1
(1) D-Erythrose 4-phosphate <=> 4-Phospho-D-erythronate. D-Erythrose 4-phosphate + NAD+ + H2O <=> 4-Phospho-D-erythronate + NADH + H+ (R01825, EC 1.2.1.72). Catalysed by D-erythrose 4-phosphate dehydrogenase: CO701_02565.
(2) 4-Phospho-D-erythronate <=> 2-Oxo-3-hydroxy-4-phosphobutanoate. 4-Phospho-D-erythronate + NAD+ <=> 2-Oxo-3-hydroxy-4-phosphobutanoate + NADH + H+ (R04210, EC 1.1.1.290). Catalysed by erythronate-4-phosphate dehydrogenase: CO701_06300.
(3) 2-Oxo-3-hydroxy-4-phosphobutanoate <=> O-Phospho-4-hydroxy-L-threonine. O-Phospho-4-hydroxy-L-threonine + 2-Oxoglutarate <=> 2-Oxo-3-hydroxy-4-phosphobutanoate + L-Glutamate (R05085, EC 2.6.1.52). Catalysed by phosphoserine aminotransferase: CO701_14320.
(4) O-Phospho-4-hydroxy-L-threonine => 2-Amino-3-oxo-4-phosphonooxybutyrate. O-Phospho-4-hydroxy-L-threonine + NAD+ <=> 2-Amino-3-oxo-4-phosphonooxybutyrate + NADH + H+ (R05681, EC 1.1.1.262). Catalysed by 4-hydroxythreonine-4-phosphate dehydrogenase: pdxA (CO701_18140).
(5) 2-Amino-3-oxo-4-phosphonooxybutyrate => 3-Amino-2-oxopropyl phosphate. 2-Amino-3-oxo-4-phosphonooxybutyrate <=> 3-Amino-2-oxopropyl phosphate + CO2 (R07406, EC 1.1.1.262). Catalysed by 4-hydroxythreonine-4-phosphate dehydrogenase: pdxA.
(6) 3-Amino-2-oxopropyl phosphate => Pyridoxine phosphate. 3-Amino-2-oxopropyl phosphate + 1-Deoxy-D-xylulose 5-phosphate <=> Pyridoxine phosphate + Orthophosphate + 2 H2O (R05838, EC 2.6.99.2). Catalysed by pyridoxine 5-phosphate synthase: CO701_05025.
(7) Pyridoxine phosphate => Pyridoxal phosphate. Pyridoxine phosphate + Oxygen <=> Hydrogen peroxide + Pyridoxal phosphate (R00278, EC 1.4.3.5). Catalysed by pyridoxamine 5'-phosphate oxidase: pdxH (CO701_10965).

## Further reactions
* O-Phospho-4-hydroxy-L-threonine => 4-Hydroxy-L-threonine. O-Phospho-4-hydroxy-L-threonine + H2O <=> 4-Hydroxy-L-threonine + Orthophosphate (R05086, EC 4.2.3.1). Catalysed by threonine synthase: CO701_18380.
* Pyridoxal => Pyridoxal phosphate. ATP + Pyridoxal <=> ADP + Pyridoxal phosphate (R00174, EC 2.7.1.35). Catalysed by pyridoxine kinase: CO701_10955, pdxK (CO701_05745).
* Pyridoxine <=> Pyridoxal. Pyridoxine + Oxygen <=> Pyridoxal + Hydrogen peroxide (R01711, EC 1.4.3.5). Catalysed by pyridoxamine 5'-phosphate oxidase: pdxH.
* Pyridoxine => Pyridoxine phosphate. ATP + Pyridoxine <=> ADP + Pyridoxine phosphate (R01909, EC 2.7.1.35). Catalysed by pyridoxine kinase: CO701_10955, pdxK.
* Pyridoxamine phosphate => Pyridoxal phosphate. Pyridoxamine phosphate + H2O + Oxygen <=> Pyridoxal phosphate + Ammonia + Hydrogen peroxide (R00277, EC 1.4.3.5). Catalysed by pyridoxamine 5'-phosphate oxidase: pdxH.
* Pyridoxamine <=> Pyridoxal. Pyridoxamine + H2O + Oxygen <=> Pyridoxal + Ammonia + Hydrogen peroxide (R01710, EC 1.4.3.5). Catalysed by pyridoxamine 5'-phosphate oxidase: pdxH.
* Pyridoxamine => Pyridoxamine phosphate. ATP + Pyridoxamine <=> ADP + Pyridoxamine phosphate (R02493, EC 2.7.1.35). Catalysed by pyridoxine kinase: CO701_10955, pdxK.

The pathway described above: Vitamin B6 metabolism - Citrobacter werkmanii
KEGG pathway cwe00750
Class: Metabolism > Metabolism of cofactors and vitamins

## Modules complete in this genome
* Pyridoxal phosphate biosynthesis, erythrose-4P => pyridoxal-P (M00124)
